# Neuroactive ligand signaling - Phasianus colchicus (Ring-necked pheasant)
KEGG pathway pcoc04082
Organism: Phasianus colchicus (Ring-necked pheasant) (Eukaryotes > Animals > Birds > Galliformes)
Projected from a reference pathway through KEGG orthologs, so not all of it need apply to this organism.
Class: Environmental Information Processing > Signaling molecules and interaction

[Interactions and regulation (reference wiring, genes placed by orthology)]
L-Glutamate is linked to GRM1/GRM5, GRM2 group (GRM2, GRM3, GRM4, GRM7, GRM8), GRIN3A group (GRIN3A, GRIN3B, GRIN1, GRIN2A, GRIN2B, GRIN2C), GRIA1 group (GRIA1, GRIA2, GRIA3, GRIA4), GRIK1 group (GRIK1, GRIK2, GRIK3, GRIK4) and SLC1A1 group (SLC1A1, SLC1A2, SLC1A3, SLC1A7, 116236203 [SLC1A6], 116236184 [SLC1A7]) (relation type not given).
GRM1/GRM5 activates 116234656 [GNAQ].
116234656 [GNAQ] activates PLCB1/PLCB4/PLCB2.
PLCB1/PLCB4/PLCB2 is linked to PRKCA/PRKCB via Diacylglycerol.
GRM2 group activates GNB5 group (GNB5, GNAI1, GNAI3, GNAI2, GNAO1, GNB1, GNB3, GNG4, GNG5, GNG7, GNG10, GNGT2, GNG13, GNG2, GNG12, GNB4, 116243235 [GNG11]).
GNB5 group inhibits ADCY1 group (ADCY1, ADCY2, ADCY3, ADCY5, ADCY7, ADCY8, ADCY9, GABRR2, GABRR1, GABRR3).
Calcium cation/Sodium cation is linked to GRIN3A group (relation type not given).
Sodium cation is linked to GRIA1 group (relation type not given).
ADCY2 group (ADCY1, ADCY2, ADCY3, ADCY5, ADCY7, ADCY8, ADCY9) is linked to PRKACB/116239748 [PKA] via 3',5'-Cyclic AMP.
L-Adrenaline/L-Noradrenaline is linked to ADRA1D/ADRA1B/ADRA1A, ADRB1/ADRB2, ADRA2A group (ADRA2A, ADRA2B, ADRA2C, 116231902 [ADRA2C]) and SLC6A2 (relation type not given).
ADRA1D/ADRA1B/ADRA1A activates 116236152 [GNA11]/116234656 [GNAQ].
116236152 [GNA11]/116234656 [GNAQ] activates PLCB1/PLCB4/PLCB2.
ADRA2A group activates GNB5 group.
GNB5 group inhibits ADCY2 group.
L-Adrenaline/L-Noradrenaline is linked to SLC18A2/SLC18A1 (relation type not given).
Sodium cation/Calcium cation is linked to GRIK1 group (relation type not given).
L-Glutamate is linked to SLC17A8/SLC17A6 (relation type not given).
Histamine is linked to HRH1, HRH2/116226003 [HRH2] and HRH3 group (HRH3, 116242175 [HRH3], 116242176 [HRH3], 116243584 [HRH3]) (relation type not given).
HRH3 group activates GNB5 group.
HRH1 activates 116236152 [GNA11]/116234656 [GNAQ].
Histamine is linked to SLC18A2/SLC18A1 (relation type not given).
4-Aminobutanoate is linked to GABBR2, GABRR2 group (GABRR2, GABRR1, GABRR3, GABRA2, GABRA4, GABRA6, GABRA1, GABRA5, GABRB1, GABRB2, GABRB3, GABRD, GABRG1, GABRG2, GABRG3, GABRP, 116229699 [GABRA], 116229460 [GABRE], 116231742 [GABRP], 116229698 [GABRQ]) and SLC6A1 group (SLC6A1, SLC6A11, SLC6A12, SLC6A13, 116226853 [SLC6A1]) (relation type not given).
GABBR2 activates GNB5 group.
Glycine is linked to GLRA1/GLRB/GLRA3 and SLC6A9/SLC6A5 (relation type not given).
Cl- is linked to GLRA1/GLRB/GLRA3 (relation type not given).
4-Aminobutanoate is linked to SLC32A1/116243137 [SLC32A] (relation type not given).
ATP/ADP/UTP is linked to P2RY1 group (P2RY1, P2RY2, P2RY4, P2RY6) (relation type not given).
P2RY1 group activates 116236152 [GNA11]/116234656 [GNAQ].
Acetylcholine is linked to CHRM3/CHRM5, CHRM2/CHRM4 and CHRNA3 group (CHRNA3, CHRNA4, CHRFAM7A, CHRNB2, CHRNB4, CHRNA6, 116234835 [CHRNA7]) (relation type not given).
CHRM2/CHRM4 activates GNB5 group.
CHRM3/CHRM5 activates 116236152 [GNA11]/116234656 [GNAQ].
Glycine is linked to SLC32A1/116243137 [SLC32A] (relation type not given).
ADP/UDP-glucose is linked to P2RY12/P2RY14/116235448 [P2RY13] (relation type not given).
P2RY12/P2RY14/116235448 [P2RY13] activates GNB5 group.
ATP is linked to P2RX2 group (P2RX2, P2RX1, P2RX3, PRG2, P2RX5, P2RX6) (relation type not given).
ATP is linked to 116238739 [ADORA1]/116237033 [ADORA3] (relation type not given).
Adenosine is linked to ADORA2A/ADORA2B (relation type not given).
ADORA2A/ADORA2B activates GNB5 group.
Sodium cation/Calcium cation is linked to P2RX2 group (relation type not given).
116241267 [ACHE] is linked to CHAT via Choline.
CHAT is linked to SLC18A3 via Acetylcholine.
Sodium cation/Calcium cation is linked to CHRNA3 group (relation type not given).
POMC activates MC3R/MC4R.
ATP is linked to SLC17A9 (relation type not given).
Dopamine is linked to DRD1, DRD5/116231505 [DRD5]/116238398 [DRD5] and DRD2/DRD3/DRD4 (relation type not given).
DRD1 activates 116234656 [GNAQ].
DRD2/DRD3/DRD4 activates GNB5 group.
GNB5 group inhibits ADCY5.
DRD5/116231505 [DRD5]/116238398 [DRD5] activates GNAL.
GNAL activates ADCY5.
ADCY5 is linked to PRKACB/116239748 [PKA] via 3',5'-Cyclic AMP.
Dopamine is linked to SLC18A2/SLC18A1 (relation type not given).
AGRP inhibits MC3R/MC4R.
POMC activates OGFR group (OGFR, OGFRL1, OPRD1, OPRK1, OPRL1, OPRM1).
OGFR group activates GNB5 group.
PDYN activates OGFR group.
PENK activates OGFR group.
PNOC activates OGFR group.
TAC1 activates TACR1.
TACR1 activates 116236152 [GNA11]/116234656 [GNAQ].
Serotonin is linked to HTR2C/HTR2B/HTR2A, HTR4 group (HTR4, HTR6, HTR7, 116225999 [HTR7]), HTR1D group (HTR1D, HTR1A, HTR1E, HTR1F, HTR1B, HTR5A), HTR3A/116232361 [HTR3] and SLC6A4/116228533 [SLC6A4] (relation type not given).
HTR1D group activates GNB5 group.
HTR2C/HTR2B/HTR2A activates 116236152 [GNA11]/116234656 [GNAQ].
TAC1 activates TACR2.
TACR2 activates 116236152 [GNA11]/116234656 [GNAQ].
TACR3 activates 116236152 [GNA11]/116234656 [GNAQ].
Sodium cation is linked to HTR3A/116232361 [HTR3] (relation type not given).
Serotonin is linked to SLC18A2/SLC18A1 (relation type not given).

[Genes]
GRM1 (116241737): metabotropic glutamate receptor 1 isoform X1 [K04603]
GRM5 (116241944): metabotropic glutamate receptor 5 isoform X1 [K04604]
116234656: guanine nucleotide-binding protein G(q) subunit alpha [K04634]
PLCB1 (116231881): 1-phosphatidylinositol 4,5-bisphosphate phosphodiesterase beta-1 [K05858; EC 3.1.4.11]
PLCB4 (116231958): 1-phosphatidylinositol 4,5-bisphosphate phosphodiesterase beta-4 [K05858; EC 3.1.4.11]
PLCB2 (116237964): 1-phosphatidylinositol 4,5-bisphosphate phosphodiesterase beta-2 [K05858; EC 3.1.4.11]
PRKCA (116232465): protein kinase C alpha type [K02677; EC 2.7.11.13]
PRKCB (116237359): protein kinase C beta type isoform X1 [K19662; EC 2.7.11.13]
ADCY1 (116228264): adenylate cyclase type 1 [K08041; EC 4.6.1.1]
ADCY2 (116226507): adenylate cyclase type 2 [K08042; EC 4.6.1.1]
ADCY3 (116235620): LOW QUALITY PROTEIN: adenylate cyclase type 3 [K08043; EC 4.6.1.1]
ADCY5 (116227376): adenylate cyclase type 5 [K08045; EC 4.6.1.1]
ADCY7 (116243930): adenylate cyclase type 7 [K08047; EC 4.6.1.1]
ADCY8 (116227752): adenylate cyclase type 8 [K08048; EC 4.6.1.1]
ADCY9 (116230251): adenylate cyclase type 9 [K08049; EC 4.6.1.1]
PRKACB (116233372): cAMP-dependent protein kinase catalytic subunit beta [K04345; EC 2.7.11.11]
116239748: LOW QUALITY PROTEIN: cAMP-dependent protein kinase catalytic subunit beta-like [K04345; EC 2.7.11.11]
GRM2 (116241070): metabotropic glutamate receptor 2 [K04605]
GRM3 (116235727): metabotropic glutamate receptor 3 isoform X1 [K04606]
GRM4 (116237022): metabotropic glutamate receptor 4 [K04607]
GRM7 (116236662): metabotropic glutamate receptor 7 isoform X1 [K04609]
GRM8 (116244187): metabotropic glutamate receptor 8 [K04610]
GNAI1 (116228502): guanine nucleotide-binding protein G(i) subunit alpha-1 [K04630]
GNAI3 (116238696): guanine nucleotide-binding protein G(i) subunit alpha [K04630]
GNAI2 (116241052): guanine nucleotide-binding protein G(i) subunit alpha-2 [K04630]
GNAO1 (116243995): guanine nucleotide-binding protein G(o) subunit alpha isoform X1 [K04534]
GNB1 (116242620): guanine nucleotide-binding protein G(I)/G(S)/G(T) subunit beta-1 [K04536]
GNB3 (116239955): guanine nucleotide-binding protein G(I)/G(S)/G(T) subunit beta-3 isoform X1 [K07825]
GNB4 (116243405): guanine nucleotide-binding protein subunit beta-4 isoform X1 [K04538]
GNB5 (116244684): guanine nucleotide-binding protein subunit beta-5 [K04539]
GNG2 (116234598): guanine nucleotide-binding protein G(I)/G(S)/G(O) subunit gamma-2 [K07826]
GNG4 (116228330): guanine nucleotide-binding protein G(I)/G(S)/G(O) subunit gamma-4 isoform X1 [K04541]
GNG5 (116233322): guanine nucleotide-binding protein G(I)/G(S)/G(O) subunit gamma-5 [K04542]
GNG7 (116235772): guanine nucleotide-binding protein G(I)/G(S)/G(O) subunit gamma-7 [K04543]
GNG10 (116238575): guanine nucleotide-binding protein G(I)/G(S)/G(O) subunit gamma-10 [K04545]
116243235: guanine nucleotide-binding protein G(I)/G(S)/G(O) subunit gamma-11 [K04546]
GNG12 (116235759): guanine nucleotide-binding protein G(I)/G(S)/G(O) subunit gamma-12 [K04347]
GNG13 (116237456): guanine nucleotide-binding protein G(I)/G(S)/G(O) subunit gamma-13 [K04547]
GNGT2 (116233738): guanine nucleotide-binding protein G(I)/G(S)/G(O) subunit gamma-T2 [K04549]
GRIN1 (116234443): glutamate receptor ionotropic, NMDA 1 isoform X1 [K05208]
GRIN2A (116237615): glutamate receptor ionotropic, NMDA 2A [K05209]
GRIN2B (116233429): glutamate receptor ionotropic, NMDA 2B [K05210]
GRIN2C (116232374): glutamate receptor ionotropic, NMDA 2C [K05211]
GRIN3A (116240098): glutamate receptor ionotropic, NMDA 3A [K05213]
GRIN3B (116235808): glutamate receptor ionotropic, NMDA 3B [K05214]
GRIA1 (116232127): glutamate receptor 1 isoform X1 [K05197]
GRIA2 (116243139): glutamate receptor 2 isoform X1 [K05198]
GRIA3 (116234900): glutamate receptor 3 isoform X1 [K05199]
GRIA4 (116230608): glutamate receptor 4 [K05200]
GRIK1 (116241975): glutamate receptor ionotropic, kainate 1 [K05201]
GRIK2 (116240647): glutamate receptor ionotropic, kainate 2 [K05202]
GRIK3 (116230021): glutamate receptor ionotropic, kainate 3 [K05203]
GRIK4 (116233006): glutamate receptor ionotropic, kainate 4 [K05204]
SLC1A1 (116240135): excitatory amino acid transporter 3 [K05612]
SLC1A2 (116229110): excitatory amino acid transporter 2 [K05613]
SLC1A3 (116239113): excitatory amino acid transporter 1 isoform X1 [K05614]
116236203: LOW QUALITY PROTEIN: excitatory amino acid transporter 4-like [K05617]
SLC1A7 (116234893): excitatory amino acid transporter 5 [K05618]
116236184: excitatory amino acid transporter 5-like [K05618]
SLC17A8 (116233244): vesicular glutamate transporter 3 isoform X1 [K12302]
SLC17A6 (116237894): vesicular glutamate transporter 2 [K12302]
GABBR2 (116226291): gamma-aminobutyric acid type B receptor subunit 2 [K04615]
GABRA2 (116225888): gamma-aminobutyric acid receptor subunit alpha-2 [K05175]
GABRA4 (116225889): gamma-aminobutyric acid receptor subunit alpha-4 [K05175]
116229699: gamma-aminobutyric acid receptor subunit alpha-3-like isoform X1 [K05175]
GABRA6 (116231894): gamma-aminobutyric acid receptor subunit alpha-6 [K05175]
GABRA1 (116232000): gamma-aminobutyric acid receptor subunit alpha-1 [K05175]
GABRA5 (116236567): gamma-aminobutyric acid receptor subunit alpha-5 [K05175]
GABRB1 (116225890): gamma-aminobutyric acid receptor subunit beta-1 isoform X1 [K05181]
GABRB2 (116232002): gamma-aminobutyric acid receptor subunit beta-2 [K05181]
GABRB3 (116236565): gamma-aminobutyric acid receptor subunit beta-3 isoform X1 [K05181]
GABRD (116242570): gamma-aminobutyric acid receptor subunit delta [K05184]
116229460: gamma-aminobutyric acid receptor subunit gamma-4 [K05185]
GABRG1 (116225887): gamma-aminobutyric acid receptor subunit gamma-1 [K05186]
GABRG2 (116231892): gamma-aminobutyric acid receptor subunit gamma-2 isoform X1 [K05186]
GABRG3 (116236568): gamma-aminobutyric acid receptor subunit gamma-3 isoform X1 [K05186]
116231742: gamma-aminobutyric acid receptor subunit pi-like isoform X1 [K05189]
GABRP (116231976): gamma-aminobutyric acid receptor subunit pi [K05189]
116229698: gamma-aminobutyric acid receptor subunit beta-4 [K05192]
GABRR2 (116240619): gamma-aminobutyric acid receptor subunit rho-2 [K05190]
GABRR1 (116240681): gamma-aminobutyric acid receptor subunit rho-1 isoform X1 [K05190]
GABRR3 (116242020): gamma-aminobutyric acid receptor subunit rho-3 [K05190]
116226853: sodium- and chloride-dependent GABA transporter 1-like [K05034]
SLC6A1 (116239135): sodium- and chloride-dependent GABA transporter 1 [K05034]
SLC6A13 (116226855): sodium- and chloride-dependent GABA transporter 2 [K05046]
SLC6A11 (116239146): sodium- and chloride-dependent GABA transporter 3 [K05044]
SLC6A12 (116226854): sodium- and chloride-dependent betaine transporter [K05045]
SLC32A1 (116235172): vesicular inhibitory amino acid transporter [K15015]
116243137: LOW QUALITY PROTEIN: vesicular inhibitory amino acid transporter-like [K15015]
GLRA1 (116231916): glycine receptor subunit alpha-1 [K05193]
GLRA3 (116238058): glycine receptor subunit alpha-3 isoform X1 [K05195]
GLRB (116243165): glycine receptor subunit beta [K05196]
SLC6A9 (116233867): sodium- and chloride-dependent glycine transporter 1 [K05038]
SLC6A5 (116237884): sodium- and chloride-dependent glycine transporter 2 [K05038]
CHRM3 (116228478): muscarinic acetylcholine receptor M3 [K04131]
CHRM5 (116229311): muscarinic acetylcholine receptor M5 [K04133]
116236152: guanine nucleotide-binding protein subunit alpha-11 [K04635]
CHRM2 (116226774): muscarinic acetylcholine receptor M2 [K04130]
CHRM4 (116229170): muscarinic acetylcholine receptor M4 isoform X1 [K04132]
116234835: neuronal acetylcholine receptor subunit alpha-7-like [K04809]
CHRFAM7A (116244642): neuronal acetylcholine receptor subunit alpha-7 [K04809]
CHRNA4 (116226811): neuronal acetylcholine receptor subunit alpha-4 [K04806]
CHRNB2 (116237323): neuronal acetylcholine receptor subunit beta-2 [K04813]
CHRNA3 (116244587): neuronal acetylcholine receptor subunit alpha-3 [K04805]
CHRNB4 (116244586): neuronal acetylcholine receptor subunit beta-4 [K04815]
CHRNA6 (116239288): neuronal acetylcholine receptor subunit alpha-6 isoform X1 [K04808]
116241267: acetylcholinesterase-like [K01049; EC 3.1.1.7]
SLC5A7 (116236564): high affinity choline transporter 1 [K14387]
116244469: high-affinity choline transporter 1-like [K14387]
CHAT (116234793): choline O-acetyltransferase [K00623; EC 2.3.1.6]
SLC18A3 (116234794): vesicular acetylcholine transporter [K14636]
DRD1 (116232052): D(1A) dopamine receptor [K04144]
DRD5 (116226022): D(1B) dopamine receptor [K05840]
116231505: D(1) dopamine receptor-like [K05840]
116238398: LOW QUALITY PROTEIN: D(1) dopamine receptor-like [K05840]
GNAL (116226210): guanine nucleotide-binding protein G(olf) subunit alpha isoform X1 [K04633]
DRD2 (116233200): D(2) dopamine receptor [K04145]
DRD3 (116242389): D(3) dopamine receptor [K04146]
DRD4 (116237805): D(4) dopamine receptor [K04147]
SLC18A2 (116231594): synaptic vesicular amine transporter [K08155]
SLC18A1 (116234553): chromaffin granule amine transporter [K08155]
HTR2C (116229610): 5-hydroxytryptamine receptor 2C [K04157]
HTR2B (116235371): 5-hydroxytryptamine receptor 2B [K04157]
HTR2A (116244188): 5-hydroxytryptamine receptor 2A [K04157]
HTR4 (116232013): 5-hydroxytryptamine receptor 4 [K04160]
HTR6 (116242730): 5-hydroxytryptamine receptor 6 [K04162]
116225999: 5-hydroxytryptamine receptor 7-like [K04163]
HTR7 (116240082): 5-hydroxytryptamine receptor 7 [K04163]
HTR1D (116230119): 5-hydroxytryptamine receptor 1D [K04153]
HTR1A (116238499): 5-hydroxytryptamine receptor 1A [K04153]
HTR1E (116240588): 5-hydroxytryptamine receptor 1E [K04153]
HTR1F (116242094): 5-hydroxytryptamine receptor 1F [K04153]
HTR1B (116242137): 5-hydroxytryptamine receptor 1B [K04153]
HTR5A (116244420): 5-hydroxytryptamine receptor 5A [K04161]
116232361: 5-hydroxytryptamine receptor 3A-like [K04819]
HTR3A (116232992): 5-hydroxytryptamine receptor 3A-like [K04819]
SLC6A4 (116228032): sodium-dependent serotonin transporter [K05037]
116228533: sodium-dependent serotonin transporter-like [K05037]
ADRA1A (116231294): alpha-1A adrenergic receptor [K04135]
ADRA1B (116232011): alpha-1B adrenergic receptor [K04136]
ADRA1D (116226000): alpha-1D adrenergic receptor [K04137]
ADRB1 (116231610): beta-1 adrenergic receptor [K04141]
ADRB2 (116232028): beta-2 adrenergic receptor [K04142]
ADRA2A (116231622): alpha-2A adrenergic receptor [K04138]
ADRA2B (116231338): alpha-2B adrenergic receptor [K04139]
ADRA2C (116225768): alpha-2C adrenergic receptor [K04140]
116231902: alpha-2Da adrenergic receptor-like [K04140]
SLC6A2 (116243705): sodium-dependent noradrenaline transporter [K05035]
HRH1 (116239127): histamine H1 receptor [K04149]
116226003: octopamine receptor-like [K04150]
HRH2 (116232094): histamine H2 receptor isoform X1 [K04150]
HRH3 (116228002): LOW QUALITY PROTEIN: histamine H3 receptor [K04151]
116242175: histamine H3 receptor-like [K04151]
116242176: histamine H3 receptor-like [K04151]
116243584: histamine H3 receptor-like [K04151]
P2RY1 (116235453): P2Y purinoceptor 1 [K04270]
P2RY2 (116237126): P2Y purinoceptor 2 isoform X1 [K04269]
P2RY4 (116229500): P2Y purinoceptor 4 [K04271]
P2RY6 (116237134): P2Y purinoceptor 6 [K04272]
P2RY12 (116235446): P2Y purinoceptor 12 [K04298]
116235448: LOW QUALITY PROTEIN: P2Y purinoceptor 13-like [K08388]
P2RY14 (116235447): P2Y purinoceptor 14-like [K04299]
P2RX1 (116228176): P2X purinoceptor 1 isoform X1 [K05215]
P2RX2 (116228314): P2X purinoceptor 2 [K05216]
P2RX3 (116229075): P2X purinoceptor 3 [K05217]
PRG2 (116229076): bone marrow proteoglycan-like [K05217]
P2RX5 (116228008): P2X purinoceptor 5 [K05219]
P2RX6 (116228379): P2X purinoceptor 6 isoform X1 [K05221]
116238739: adenosine receptor A1-like [K04265]
116237033: adenosine receptor A3-like [K04268]
ADORA2A (116228463): adenosine receptor A2a [K04266]
ADORA2B (116228020): adenosine receptor A2b [K04267]
SLC17A9 (116227986): LOW QUALITY PROTEIN: solute carrier family 17 member 9 [K12303]
POMC (116235624): pro-opiomelanocortin isoform X1 [K05228]
AGRP (116244038): agouti-related protein [K05231]
MC3R (116244533): melanocortin receptor 3 [K04201]
MC4R (116226558): melanocortin receptor 4 [K04202]
PDYN (116226332): LOW QUALITY PROTEIN: proenkephalin-B [K15840]
PENK (116242179): proenkephalin-A [K18832]
PNOC (116235647): prepronociceptin [K25696]
OPRD1 (116230093): delta-type opioid receptor [K04213]
OPRK1 (116242201): kappa-type opioid receptor isoform X1 [K04214]
OPRM1 (116241204): LOW QUALITY PROTEIN: mu-type opioid receptor [K04215]
OPRL1 (116226739): nociceptin receptor [K04216]
OGFR (116226900): opioid growth factor receptor isoform X1 [K27951]
OGFRL1 (116240655): opioid growth factor receptor-like protein 1 isoform X1 [K27951]
TAC1 (116243260): protachykinin-1 [K05239]
TACR1 (116234504): substance-P receptor [K04222]
TACR2 (116235024): substance-K receptor [K04223]
TACR3 (116238106): neuromedin-K receptor isoform X1 [K04224]
